Organism: Pseudomonas trivialis. Proteins placed by automatic annotation (unreviewed entries).

Sub-pathway: 3-deoxy-D-manno-octulosonate from D-ribulose 5-phosphate
Step 2 of 3: 3-deoxy-8-phosphooctulonate synthase (EC 2.5.1.55). Genes: kdsA (AA957_07660, A0A0H5A7M9)
  D-arabinose 5-phosphate + phosphoenolpyruvate + H2O = 3-deoxy-alpha-D-manno-2-octulosonate-8-phosphate + phosphate [RHEA:14053]

Pathway: 3-deoxy-D-manno-octulosonate biosynthesis (carbohydrate biosynthesis) in Pseudomonas trivialis.
